Protein modification > protein folding > nascent polypeptide chaperone (TF)
Oryza sativa Japonica Group, MapMan bin assignment (MapMan store resource 541)

Identifier: 18.13.3
Parent bin: Protein modification > protein folding

Genes assigned to this bin (1):
- LOC4340846 (trigger factor-like protein TIG, Chloroplastic)
